# DNA replication - Chryseobacterium nakagawai
KEGG pathway cnk03030
Organism: Chryseobacterium nakagawai (Prokaryotes > Bacteria > Bacteroidota > Chryseobacterium)
Derived from the reference map by orthology, which does not show that the pathway is active here.
Class: Genetic Information Processing > Replication and repair

Genes:
  EG343_02785: DNA polymerase III subunit epsilon [K02342; EC 2.7.7.7]
  EG343_08990: 3'-5' exonuclease [K02342; EC 2.7.7.7]
  EG343_13180: 3'-5' exonuclease [K02342; EC 2.7.7.7]
  EG343_14665: DNA polymerase III subunit alpha [K02337; EC 2.7.7.7]
  EG343_22465: DNA polymerase III subunit alpha [K02337; EC 2.7.7.7]
  dnaX (EG343_25295): DNA polymerase III subunit gamma/tau [K02343; EC 2.7.7.7]
  EG343_06870: DNA polymerase III subunit delta' [K02341; EC 2.7.7.7]
  holA (EG343_24025): DNA polymerase III subunit delta [K02340; EC 2.7.7.7]
  dnaN (EG343_04670): DNA polymerase III subunit beta [K02338; EC 2.7.7.7]
  dnaB (EG343_15655): replicative DNA helicase [K02314; EC 5.6.2.3]
  EG343_22190: DNA primase [K02316; EC 2.7.7.101]
  ssb (EG343_02930): single-stranded DNA-binding protein [K03111]
  ssb (EG343_03765): single-stranded DNA-binding protein [K03111]
  ssb (EG343_05705): single-stranded DNA-binding protein [K03111]
  EG343_15650: ribonuclease HI [K03469; EC 3.1.26.4]
  EG343_10310: ribonuclease HII [K03470; EC 3.1.26.4]
  polA (EG343_19495): DNA polymerase I [K02335; EC 2.7.7.7]
  ligA (EG343_19630): NAD-dependent DNA ligase LigA [K01972; EC 6.5.1.2]
